L-arginine biosynthesis I (via L-ornithine) in Penicillium steckii
Subsystem of Psteckii (Penicillium-GEMs), a genome-scale metabolic model of Penicillium steckii. It holds 8 reactions and 10 genes.
The model file names no subsystems; reactions are grouped by the subsystem or pathway that their identifiers have in BiGG, VMH, KEGG or MetaCyc, so a group may be only a fragment of its pathway.

- ATP + L-aspartate + L-citrulline => AMP + L-arginino-succinate + diphosphate + H+ in the CCO-CYTOSOL. no name ENZRXN3O-1591, encoded by PENSP13T00000002183.
- L-arginino-succinate => fumarate + L-arginine in the CCO-CYTOSOL. no name ARGSUCCINLYA-ENZRXN, encoded by PENSP13T00000002905.
- L-glutamine + H2O + hydrogencarbonate + 2 ATP => phosphate + L-glutamate + 2 H+ + carbamoyl phosphate + 2 ADP in the CCO-CYTOSOL. no name ENZRXN66-581, encoded by ((PENSP13T00000007954)) or ((PENSP13T00000005225) and (PENSP13T00000004917)).
- L-glutamate + N-acetyl-L-glutamate 5-semialdehyde => 2-oxoglutarate + N-acetyl-L-ornithine in the CCO-CYTOSOL. no name ENZRXN3O-1580, encoded by PENSP13T00000006215.
- N-acetyl-L-ornithine + H2O => L-ornithine + acetate in the CCO-CYTOSOL. no name ENZRXN-1341, encoded by PENSP13T00000003544.
- L-glutamate + acetyl-CoA => N-acetyl-L-glutamate + coenzyme A + H+ in the CCO-CYTOSOL. no name ENZRXN-22266, encoded by PENSP13T00000000633 or PENSP13T00000008341.
- N-acetyl-L-glutamate + ATP => ADP + N-acetylglutamyl-phosphate in the CCO-CYTOSOL. no name ACETYLGLUTKIN-ENZRXN, encoded by PENSP13T00000007273.
- NADPH + N-acetylglutamyl-phosphate + H+ => N-acetyl-L-glutamate 5-semialdehyde + NADP+ + phosphate in the CCO-CYTOSOL. no name N-ACETYLGLUTPREDUCT-ENZRXN, encoded by PENSP13T00000007273.

Genes: PENSP13T00000002183, PENSP13T00000002905, PENSP13T00000006215, PENSP13T00000003544, PENSP13T00000000633, PENSP13T00000008341, PENSP13T00000007273, PENSP13T00000007954, PENSP13T00000005225, PENSP13T00000004917